A KEGG organism pathway
Organism: Corynebacterium variabile (Prokaryotes > Bacteria > Actinomycetota > Corynebacterium)
The steps and any description are KEGG's general ones. This genome's genes are matched to them by orthology.

Reaction sequence 1 (genes listed for only part of it)
Step 1: Triacylglycerol => 1,2-Diacyl-sn-glycerol. Triacylglycerol + H2O <=> 1,2-Diacyl-sn-glycerol + Fatty acid (R02250, EC 3.1.1.3). Catalysed by triacylglycerol lipase: lip3 (CVAR_0541).
Step 2: 1,2-Diacyl-sn-glycerol => 1-Acylglycerol. 1,2-Diacyl-sn-glycerol + H2O <=> 1-Acylglycerol + Fatty acid (R02687, EC 3.1.1.3). Catalysed by triacylglycerol lipase: lip3.
Step 3: 1-Acylglycerol => Glycerol. Reaction R01351. No gene is listed for this step.

Further reactions
- 1-Acyl-sn-glycerol 3-phosphate => Phosphatidate. Phosphatidate + CoA <=> 1-Acyl-sn-glycerol 3-phosphate + Acyl-CoA (R02241, EC 2.3.1.51). Catalysed by 1-acyl-sn-glycerol-3-phosphate acyltransferase: CVAR_1141.
- 1,2-Diacyl-sn-glycerol => Triacylglycerol. Triacylglycerol + CoA <=> 1,2-Diacyl-sn-glycerol + Acyl-CoA (R02251, EC 2.3.1.20). Catalysed by diacylglycerol O-acyltransferase / trehalose O-mycolyltransferase / mycolyltransferase Ag85: CVAR_2771, cmtC (CVAR_0244).
- sn-Glycerol 3-phosphate => Glycerol. sn-Glycerol 3-phosphate + H2O <=> Glycerol + Orthophosphate (R00841, EC 3.1.3.21). Catalysed by glycerol-1-phosphatase: CVAR_1265.
- Glycerol => sn-Glycerol 3-phosphate. ATP + Glycerol <=> ADP + sn-Glycerol 3-phosphate (R00847, EC 2.7.1.30). Catalysed by glycerol kinase: glpK (CVAR_2209).
- 1,2-Diacyl-sn-glycerol => Phosphatidate. ATP + 1,2-Diacyl-sn-glycerol <=> ADP + Phosphatidate (R02240, EC 2.7.1.107). Catalysed by diacylglycerol kinase (ATP): CVAR_0180.
- Glycerol <=> Glycerone. Glycerol + NAD+ <=> Glycerone + NADH + H+ (R01034, EC 1.1.1.6). Catalysed by glycerol dehydrogenase: gldA (CVAR_0097).
- D-Glyceraldehyde <=> D-Glycerate. D-Glyceraldehyde + NAD+ + H2O <=> D-Glycerate + NADH + H+ (R01752, EC 1.2.1.3). Catalysed by aldehyde dehydrogenase (NAD+): CVAR_0341.
- D-Glycerate => 2-Phospho-D-glycerate. D-Glycerate + ATP <=> 2-Phospho-D-glycerate + ADP (R08572, EC 2.7.1.165). Catalysed by glycerate 2-kinase: glxK (CVAR_0987).
- Glycerol <=> D-Glyceraldehyde. Glycerol + NADP+ <=> D-Glyceraldehyde + NADPH + H+ (R01041, EC 1.1.1.2). Catalysed by alcohol dehydrogenase (NADP+): adhA4 (CVAR_1117).

This pathway is Glycerolipid metabolism - Corynebacterium variabile.
KEGG pathway cva00561
Class: Metabolism > Lipid metabolism
